Pathway: Biosynthesis of various plant secondary metabolites - Paraburkholderia caribensis
KEGG pathway bcai00999
Organism: Paraburkholderia caribensis (Prokaryotes > Bacteria > Betaproteobacteria > Paraburkholderia)
Genes are placed on KEGG's reference pathway by orthology. The organism may not use every step.
Class: Metabolism > Biosynthesis of other secondary metabolites

## Reactions
* L-Methionine => S-Adenosyl-L-methionine. Orthophosphate + Diphosphate + S-Adenosyl-L-methionine <=> ATP + L-Methionine + H2O (R00177, EC 2.5.1.6). Catalysed by S-adenosylmethionine synthetase: K788_0003463.
* cis-beta-D-Glucosyl-2-hydroxycinnamate => cis-2-Hydroxycinnamate. cis-beta-D-Glucosyl-2-hydroxycinnamate + H2O <=> cis-2-Hydroxycinnamate + D-Glucose (R04998, EC 3.2.1.21). Catalysed by beta-glucosidase: K788_0002928.
* 3-Dehydroshikimate => 3,5-Dehydroshikimate. 3-Dehydroshikimate + NADP+ <=> 3,5-Dehydroshikimate + NADPH + H+ (R12885, EC 1.1.1.25). Catalysed by shikimate dehydrogenase: K788_0005091, K788_00034530.
